A KEGG organism pathway
Organism: Candidatus Blochmanniella pennsylvanica (Prokaryotes > Bacteria > Enterobacteria > Blochmanniella)
The steps and any description are KEGG's general ones. This genome's genes are matched to them by orthology.

Interactions and regulation (reference wiring, genes placed by orthology)
* Key: -> activation, -| inhibition, => induced expression, =| repressed expression, --- binding, -+- dissociation, ..> indirect effect, -/- lost interaction, ... state change.
* Sulfate/Thiosulfate is linked to the complex of cysA + cysW + cysU + cysP (relation type not given)
* Lipoprotein is linked to the complex of lolD + lolC/lolE (relation type not given)
* Lipopolysaccharide is linked to the complex of yhbG + yjgQ + yjgP (relation type not given)

Genes
* cysP (BPEN_531): thiosulfate transport protein (ABC superfamily, peri_bind) [K02048]
* cysU (BPEN_530): thiosulfate transport protein (ABC superfamily, membrane) [K02046]
* cysW (BPEN_529): thiosulfate permease W protein (ABC superfamily, membrane) [K02047]
* cysA (BPEN_528): sulfate permease A protein, chromate resistance (ABC superfamily, atp_bind) [K02045; EC 7.3.2.3]
* lolC (BPEN_408): transport protein of outer membrane lipoproteins (ABC superfamily, membrane) [K09808]
* lolE (BPEN_406): transport protein of outer membrane lipoproteins (ABC superfamily, membrane) [K09808]
* lolD (BPEN_407): transport protein of outer membrane lipoproteins (ABC superfamily, atp_bind) [K09810; EC 7.6.2.-]
* yjgP (BPEN_036): putative transmembrane protein, transport [K07091]
* yjgQ (BPEN_037): putative transmembrane protein, transport [K11720]
* yhbG (BPEN_043): putative transport protein (ABC superfamily, atp_bind) [K06861; EC 7.5.2.5]
* msbA (BPEN_390): lipid transport protein [K11085; EC 7.5.2.6]

Name of this pathway: ABC transporters - Candidatus Blochmanniella pennsylvanica
KEGG pathway bpn02010
Class: Environmental Information Processing > Membrane transport
